Retinol metabolism in Buteo japonicus

Class: Cofactor metabolism. Proteins placed by automatic annotation (unreviewed entries).

Other members. Genes: ENSBJAG00000004034.1 (A0A8C0AQH6)
